One subsystem of Gut microbiome atlas model msp_0721, a genome-scale metabolic model of unclassified Bacteroides (metagenomic species pangenome msp_0721): 3 reactions.
The model file names no subsystems; reactions are grouped by the subsystem or pathway that their identifiers have in BiGG, VMH, KEGG or MetaCyc, so a group may be only a fragment of its pathway.

1. rxn07679, EC 4.2.1.17, 4.2.1.74
   H2O + trans-2-Enoyl-OPC8-CoA => 3-Hydroxy-OPC8-CoA  (cytosol)

2. rxn07683, EC 4.2.1.17, 4.2.1.74
   H2O + trans-2-Enoyl-OPC6-CoA => 3-Hydroxy-OPC6-CoA  (cytosol)

3. rxn07687, EC 4.2.1.17, 4.2.1.74
   H2O + trans-2-Enoyl-OPC4-CoA => 3-Hydroxy-OPC4-CoA  (cytosol)

Subsystem: alpha-Linolenic acid metabolism